Organism: Thermothelomyces thermophilus ATCC 42464. Proteins placed by automatic annotation (unreviewed entries).

Member: molybdopterin synthase sulfurtransferase (EC 2.8.1.11); molybdopterin-synthase adenylyltransferase (EC 2.7.7.80). Genes: uba4 (MYCTH_2295614, G2Q5S4)
  [molybdopterin-synthase sulfur-carrier protein]-C-terminal Gly-Gly-AMP + S-sulfanyl-L-cysteinyl-[cysteine desulfurase] + AH2 = [molybdopterin-synthase sulfur-carrier protein]-C-terminal-Gly-aminoethanethioate + L-cysteinyl-[cysteine desulfurase] + A + AMP + 2 H(+) [RHEA:48612]
  [molybdopterin-synthase sulfur-carrier protein]-C-terminal Gly-Gly + ATP + H(+) = [molybdopterin-synthase sulfur-carrier protein]-C-terminal Gly-Gly-AMP + diphosphate [RHEA:43616]
Member: tRNA carboxymethyluridine synthase (EC 2.3.1.311). Genes: MYCTH_2301807 (G2QAA7)
  uridine(34) in tRNA + acetyl-CoA + S-adenosyl-L-methionine + H2O = 5-(carboxymethyl)uridine(34) in tRNA + 5'-deoxyadenosine + L-methionine + CoA + 2 H(+) [RHEA:61020]
Other members. Genes: MYCTH_2115734 (G2Q163), MYCTH_2298732 (G2Q313), URM1 (MYCTH_2302405, G2Q7Q2), MYCTH_78432 (G2Q7Q3), MYCTH_2301287 (G2Q9E4), NCS2 (MYCTH_2303532, G2QCY4), NCS6 (MYCTH_2306919, G2QEZ6), MYCTH_2312723 (G2QN59)

Pathway: 5-methoxycarbonylmethyl-2-thiouridine-tRNA biosynthesis (trna modification) in Thermothelomyces thermophilus ATCC 42464.
